A KEGG organism pathway
Organism: Mucilaginibacter jinjuensis (Prokaryotes > Bacteria > Bacteroidota > Mucilaginibacter)
Genes are placed on KEGG's reference pathway by orthology. The organism may not use every step.

Reactions
Thiamin monophosphate => Thiamin diphosphate. ATP + Thiamin monophosphate <=> ADP + Thiamin diphosphate (R00617, EC 2.7.4.16). Catalysed by thiamine-monophosphate kinase: thiL (PQO05_00020).
Thiamin monophosphate => Thiamine. Thiamin monophosphate + H2O <=> Thiamine + Orthophosphate (R02135, EC 3.1.3.100). Catalysed by ribosome biogenesis GTPase / thiamine phosphate phosphatase: rsgA (PQO05_25930).
Thiamin diphosphate => Thiamin monophosphate. Thiamin diphosphate + H2O <=> Thiamin monophosphate + Orthophosphate (R00615, EC 3.6.1.-). Catalysed by ribosome biogenesis GTPase / thiamine phosphate phosphatase: rsgA.
Thiamin diphosphate => Thiamin triphosphate. Thiamin diphosphate + ADP <=> Thiamin triphosphate + AMP (R11319, EC 2.7.4.3). Catalysed by adenylate kinase: PQO05_21490.
D-Glyceraldehyde 3-phosphate + Pyruvate => 1-Deoxy-D-xylulose 5-phosphate. Pyruvate + D-Glyceraldehyde 3-phosphate <=> 1-Deoxy-D-xylulose 5-phosphate + CO2 (R05636, EC 2.2.1.7). Catalysed by 1-deoxy-D-xylulose-5-phosphate synthase: dxs (PQO05_02620).
[Enzyme]-cysteine + L-Cysteine => [Enzyme]-S-sulfanylcysteine. [Enzyme]-cysteine + L-Cysteine <=> [Enzyme]-S-sulfanylcysteine + L-Alanine (R07460, EC 2.8.1.7). Catalysed by cysteine desulfurase: PQO05_09290, PQO05_19110.

The pathway described above: Thiamine metabolism - Mucilaginibacter jinjuensis
KEGG pathway mjj00730
Class: Metabolism > Metabolism of cofactors and vitamins
